Transport, Outer Membrane Porin in Borrelia burgdorferi B31
Subsystem of EMBL GEMs Borrelia burgdorferi B31, a genome-scale metabolic model of Borrelia burgdorferi B31. It holds 46 reactions and 1 gene.
The model file names no subsystems; reactions are grouped by the subsystem or pathway that their identifiers have in BiGG, VMH, KEGG or MetaCyc, so a group may be only a fragment of its pathway.

- 4-Hydroxy-benzyl alcohol [extracellular space] <=> 4-Hydroxy-benzyl alcohol [periplasm]. 4-hydroxy-benzyl alcohol transport via diffusion (extracellular to periplasm), encoded by NP_212414.1.
- Acetate [extracellular space] <=> Acetate [periplasm]. Acetate transport via diffusion (extracellular to periplasm), encoded by NP_212414.1.
- Adenine [extracellular space] <=> Adenine [periplasm]. Adenine transport via diffusion (extracellular to periplasm), no gene assigned.
- Butyrate (n-C4:0) [extracellular space] <=> Butyrate (n-C4:0) [periplasm]. Butyrate transport via diffusion (extracellular to periplasm), encoded by NP_212414.1.
- Calcium [extracellular space] <=> Calcium [periplasm]. Calcium (Ca+2) transport via diffusion (extracellular to periplasm) (EC 3.6.3.8), encoded by NP_212414.1.
- Cadmium [extracellular space] <=> Cadmium [periplasm]. Cadmium (Cd+2) transport via diffusion (extracellular to periplasm), encoded by NP_212414.1.
- N,N'-diacetylchitobiose [extracellular space] <=> N,N'-diacetylchitobiose [periplasm]. Chitobiose transport via diffusion (extracellular to periplasm), no gene assigned.
- Chloride [extracellular space] <=> Chloride [periplasm]. Chloride (Cl-1) transport via diffusion (extracellular to periplasm), encoded by NP_212414.1.
- CO2 [extracellular space] <=> CO2 [periplasm]. CO2 transport via diffusion (extracellular to periplasm), encoded by NP_212414.1.
- Co2+ [extracellular space] <=> Co2+ [periplasm]. Cobalt (Co+2) transport via diffusion (extracellular to periplasm), encoded by NP_212414.1.
- Cu2+ [extracellular space] <=> Cu2+ [periplasm]. Copper (Cu+2) transport via diffusion (extracellular to periplasm), encoded by NP_212414.1.
- Ethanol [extracellular space] <=> Ethanol [periplasm]. Ethanol transport via diffusion (extracellular to periplasm), encoded by NP_212414.1.
- Fe2+ [extracellular space] <=> Fe2+ [periplasm]. Iron (II) transport via diffusion (extracellular to periplasm), encoded by NP_212414.1.
- Formate [extracellular space] <=> Formate [periplasm]. Formate transport via diffusion (extracellular to periplasm), encoded by NP_212414.1.
- D-Glucose [extracellular space] <=> D-Glucose [periplasm]. Glucose transport via diffusion (extracellular to periplasm), no gene assigned.
- D-Glucuronate [extracellular space] <=> D-Glucuronate [periplasm]. D-glucuronat transport via diffusion (extracellular to periplasm), encoded by NP_212414.1.
- Glycerol [extracellular space] <=> Glycerol [periplasm]. Glycerol transport via diffusion (extracellular to periplasm), encoded by NP_212414.1.
- H2O [extracellular space] <=> H2O [periplasm]. H2O transport via diffusion (extracellular to periplasm), encoded by NP_212414.1 (can also be spontaneous).
- Hydrogen sulfide [extracellular space] <=> Hydrogen sulfide [periplasm]. H2s transport via diffusion (extracellular to periplasm), no gene assigned.
- H2 [extracellular space] <=> H2 [periplasm]. Hydrogen transport via diffusion (extracellular to periplasm), encoded by NP_212414.1.
- H+ [extracellular space] <=> H+ [periplasm]. Proton transport via diffusion (extracellular to periplasm), encoded by NP_212414.1.
- Hexanoate (n-C6:0) [extracellular space] <=> Hexanoate (n-C6:0) [periplasm]. Hexanoate transport via diffusion (extracellular to periplasm), no gene assigned.
- Hypoxanthine [extracellular space] <=> Hypoxanthine [periplasm]. Hypoxanthine transport via diffusion (extracellular to periplasm), encoded by NP_212414.1.
- L-Isoleucine [extracellular space] <=> L-Isoleucine [periplasm]. L-isoleucine transport via diffusion (extracellular to periplasm), encoded by NP_212414.1.
- Potassium [extracellular space] <=> Potassium [periplasm]. Potassium transport via diffusion (extracellular to periplasm), encoded by NP_212414.1.
- L-Leucine [extracellular space] <=> L-Leucine [periplasm]. L-leucine transport via diffusion (extracellular to periplasm), encoded by NP_212414.1.
- L-Lysine [extracellular space] <=> L-Lysine [periplasm]. L-lysine transport via diffusion (extracellular to periplasm), encoded by NP_212414.1.
- Methanol [extracellular space] <=> Methanol [periplasm]. Methanol transport via diffusion (extracellular to periplasm), encoded by NP_212414.1.
- Magnesium [extracellular space] <=> Magnesium [periplasm]. Magnesium (Mg+2) transport via diffusion (extracellular to periplasm), encoded by NP_212414.1.
- Mn2+ [extracellular space] <=> Mn2+ [periplasm]. Manganese (Mn+2) transport via diffusion (extracellular to periplasm), encoded by NP_212414.1.
- Sodium [extracellular space] <=> Sodium [periplasm]. Sodium transport via diffusion (extracellular to periplasm), encoded by NP_212414.1.
- Ammonium [extracellular space] <=> Ammonium [periplasm]. Ammonia transport via diffusion (extracellular to periplasm), encoded by NP_212414.1 (can also be spontaneous).
- Nickel [extracellular space] <=> Nickel [periplasm]. Nickel transport via diffusion (extracellular to periplasm), encoded by NP_212414.1.
- Nitrite [extracellular space] <=> Nitrite [periplasm]. Nitrite transport via diffusion (extracellular to periplasm), encoded by NP_212414.1.
- Nitrate [extracellular space] <=> Nitrate [periplasm]. Nitrate transport via diffusion (extracellular to periplasm), encoded by NP_212414.1.
- Phosphate [extracellular space] <=> Phosphate [periplasm]. Phosphate transport via diffusion (extracellular to periplasm), encoded by NP_212414.1.
- (R)-Pantothenate [extracellular space] <=> (R)-Pantothenate [periplasm]. Pantothenate transport via diffusion (extracellular to periplasm), no gene assigned.
- Propionate (n-C3:0) [extracellular space] <=> Propionate (n-C3:0) [periplasm]. Propionate transport via diffusion, encoded by NP_212414.1.
- L-Prolinylglycine [extracellular space] <=> L-Prolinylglycine [periplasm]. L-Prolinylglycine transport via diffusion (extracellular to periplasm), no gene assigned.
- Pyruvate [extracellular space] <=> Pyruvate [periplasm]. Pyruvate transport via diffusion (extracellular to periplasm), encoded by NP_212414.1.
- D-Ribose [extracellular space] <=> D-Ribose [periplasm]. Ribose transport via diffusion (extracellular to periplasm), no gene assigned.
- Sulfite [extracellular space] <=> Sulfite [periplasm]. Sulfite transport via diffusion (extracellular to periplasm), encoded by NP_212414.1.
- Sulfate [extracellular space] <=> Sulfate [periplasm]. Sulfate transport via diffusion (extracellular to periplasm), encoded by NP_212414.1.
- Thiosulfate [extracellular space] <=> Thiosulfate [periplasm]. Thiosulfate transport via diffusion (extracellular to periplasm), encoded by NP_212414.1.
- L-Valine [extracellular space] <=> L-Valine [periplasm]. L-valine transport via diffusion (extracellular to periplasm), encoded by NP_212414.1.
- Zinc [extracellular space] <=> Zinc [periplasm]. Zinc (Zn+2) transport via diffusion (extracellular to periplasm), encoded by NP_212414.1.